Organism: Fuerstiella marisgermanici. Proteins placed by automatic annotation (unreviewed entries).

Sub-pathway: 5-aminolevulinate from L-glutamyl-tRNA(Glu)
Step 1 of 2: glutamyl-tRNA reductase (EC 1.2.1.70). Genes: hemA (Fuma_03836, A0A1P8WJH9)
  (S)-4-amino-5-oxopentanoate + tRNA(Glu) + NADP(+) = L-glutamyl-tRNA(Glu) + NADPH + H(+) [RHEA:12344]
Step 2 of 2: glutamate-1-semialdehyde 2,1-aminomutase (EC 5.4.3.8). Genes: hemL (Fuma_00030, A0A1P8W8S0)
  (S)-4-amino-5-oxopentanoate = 5-aminolevulinate [RHEA:14265]

Sub-pathway: coproporphyrinogen-III from 5-aminolevulinate
Step 1 of 4: porphobilinogen synthase (EC 4.2.1.24). Genes: hemB (Fuma_02754, A0A1P8WGE8)
  2 5-aminolevulinate = porphobilinogen + 2 H2O + H(+) [RHEA:24064]
Step 4 of 4: uroporphyrinogen decarboxylase (EC 4.1.1.37). Genes: hemE (Fuma_03391, A0A1P8WIA5)
  uroporphyrinogen III + 4 H(+) = coproporphyrinogen III + 4 CO2 [RHEA:19865]

Pathway: protoporphyrin-IX biosynthesis (porphyrin-containing compound metabolism) in Fuerstiella marisgermanici.
